Protoheme biosynthesis in Mycolicibacterium arabiense

Class: Porphyrin-containing compound metabolism. Proteins placed by automatic annotation (unreviewed entries).

Member: coproporphyrinogen III oxidase (coproporphyrin-forming) (EC 1.3.3.15). Genes: hemG_1 (MARA_02090, A0A7I7RS08), hemG_2 (MARA_15900, A0A7I7RU31)
  coproporphyrinogen III + 3 O2 = coproporphyrin III + 3 H2O2 [RHEA:43436]
Member: coproporphyrin ferrochelatase (EC 4.99.1.9). Genes: hemH (MARA_13220, A0A7I7RTC6)
  Fe-coproporphyrin III + 2 H(+) = coproporphyrin III + Fe(2+) [RHEA:49572]
